NAD(+) biosynthesis in Phragmitibacter flavus

Class: Cofactor biosynthesis. Proteins placed by automatic annotation (unreviewed entries).

Sub-pathway: iminoaspartate from L-aspartate (oxidase route)
Step 1 of 1: L-aspartate oxidase (EC 1.4.3.16). Genes: nadB (FEM03_04470, A0A5R8KI33)
  L-aspartate + O2 = iminosuccinate + H2O2 [RHEA:25876]

Sub-pathway: quinolinate from iminoaspartate
Step 1 of 1: quinolinate synthase (EC 2.5.1.72). Genes: nadA (FEM03_20615, A0A5R8K991)
  iminosuccinate + dihydroxyacetone phosphate = quinolinate + phosphate + 2 H2O + H(+) [RHEA:25888]

Sub-pathway: nicotinate D-ribonucleotide from quinolinate
Step 1 of 1: nicotinate-nucleotide diphosphorylase (carboxylating) (EC 2.4.2.19). Genes: nadC (FEM03_13295, A0A5R8KFF8)
  nicotinate beta-D-ribonucleotide + CO2 + diphosphate = quinolinate + 5-phospho-alpha-D-ribose 1-diphosphate + 2 H(+) [RHEA:12733]

Sub-pathway: deamido-NAD(+) from nicotinate D-ribonucleotide
Step 1 of 1: nicotinate-nucleotide adenylyltransferase (EC 2.7.7.18). Genes: FEM03_20865 (A0A5R8K8Z7)
  nicotinate beta-D-ribonucleotide + ATP + H(+) = deamido-NAD(+) + diphosphate [RHEA:22860]

Sub-pathway: NAD(+) from deamido-NAD(+) (L-Gln route)
Step 1 of 1: NAD(+) synthase (glutamine-hydrolyzing) (EC 6.3.5.1). Genes: nadE (FEM03_10960, A0A5R8KGU1)
  deamido-NAD(+) + L-glutamine + ATP + H2O = L-glutamate + AMP + diphosphate + NAD(+) + H(+) [RHEA:24384]
